Pathway: Ubiquitin mediated proteolysis - Loxodonta africana (African savanna elephant)
KEGG pathway lav04120
Organism: Loxodonta africana (African savanna elephant) (Eukaryotes > Animals > Mammals > Proboscidea)
Genes are placed on KEGG's reference pathway by orthology. The organism may not use every step.
Class: Genetic Information Processing > Folding, sorting and degradation

Protein ubiquitination plays an important role in eukaryotic cellular processes. It mainly functions as a signal for 26S proteasome dependent protein degradation. The addition of ubiquitin to proteins being degraded is performed by a reaction cascade consisting of three enzymes, named E1 (ubiquitin activating enzyme), E2 (ubiquitin conjugating enzyme), and E3 (ubiquitin ligase). Each E3 has specificity to its substrate, or proteins to be targeted by ubiquitination. Many E3s are discovered in eukaryotes and they are classified into four types: HECT type, U-box type, single RING-finger type, and multi-subunit RING-finger type. Multi-subunit RING-finger E3s are exemplified by cullin-Rbx E3s and APC/C. They consist of a RING-finger-containing subunit (RBX1 or RBX2) that functions to bind E2s, a scaffold-like cullin molecule, adaptor proteins, and a target recognizing subunit that binds substrates.

[Genes]
* BRCA1 (100653763): breast cancer type 1 susceptibility protein [K10605; EC 2.3.2.27]
* ANAPC7 (100654071): LOW QUALITY PROTEIN: anaphase-promoting complex subunit 7 [K03354]
* CUL3 (100654194): cullin-3 isoform X2 [K03869]
* PIAS1 (100654250): LOW QUALITY PROTEIN: E3 SUMO-protein ligase PIAS1 [K04706; EC 2.3.2.-]
* 100654874: ubiquitin-conjugating enzyme E2 L3 [K04552; EC 2.3.2.23]
* UBE4A (100655010): ubiquitin conjugation factor E4 A isoform X1 [K10596; EC 2.3.2.27]
* TRIM32 (100655059): E3 ubiquitin-protein ligase TRIM32 [K10607; EC 2.3.2.27]
* MAP3K1 (100655149): mitogen-activated protein kinase kinase kinase 1 [K04416; EC 2.7.11.25]
* UBE2W (100655720): ubiquitin-conjugating enzyme E2 W [K10688; EC 2.3.2.23, 2.3.2.25]
* UBE2U (100655831): ubiquitin-conjugating enzyme E2 U [K10584; EC 2.3.2.23]
* ELOC (100655998): elongin-C [K03872]
* ANAPC2 (100656382): anaphase-promoting complex subunit 2 isoform X1 [K03349]
* UBE3B (100656625): ubiquitin-protein ligase E3B isoform X1 [K10588; EC 2.3.2.26]
* CUL4A (100656882): cullin-4A isoform X1 [K10609]
* UBE2L6 (100656917): ubiquitin/ISG15-conjugating enzyme E2 L6 [K04553; EC 2.3.2.23]
* FBXW11 (100657114): F-box/WD repeat-containing protein 11 isoform X2 [K03362]
* RBX1 (100657479): E3 ubiquitin-protein ligase RBX1 [K03868; EC 2.3.2.32]
* XIAP (100657657): E3 ubiquitin-protein ligase XIAP [K04725; EC 2.3.2.27]
* TRIM37 (100657839): E3 ubiquitin-protein ligase TRIM37 isoform X1 [K10608; EC 2.3.2.27]
* NHLRC1 (100658317): LOW QUALITY PROTEIN: E3 ubiquitin-protein ligase NHLRC1 [K10602; EC 2.3.2.27]
* ELOB (100658327): elongin-B isoform X2 [K03873]
* FBXW7 (100658423): F-box/WD repeat-containing protein 7 isoform X2 [K10260]
* CBL (100658892): LOW QUALITY PROTEIN: E3 ubiquitin-protein ligase CBL [K04707; EC 2.3.2.27]
* 100659163: baculoviral IAP repeat-containing protein 2/3 [K16060]
* DDB1 (100659188): DNA damage-binding protein 1 [K10610]
* FBXO2 (100659261): F-box only protein 2 [K10099]
* CUL7 (100659383): cullin-7 isoform X3 [K10613]
* 100659446: baculoviral IAP repeat-containing protein 2/3 [K16060]
* UBE2N (100659781): ubiquitin-conjugating enzyme E2 N isoform X1 [K10580; EC 2.3.2.23]
* CDC26 (100659806): anaphase-promoting complex subunit CDC26 [K03359]
* CDC27 (100660117): LOW QUALITY PROTEIN: cell division cycle protein 27 homolog [K03350]
* AIRE (100660137): autoimmune regulator [K10603]
* CUL4B (100660215): cullin-4B isoform X3 [K10609]
* PRPF19 (100660330): pre-mRNA-processing factor 19 [K10599; EC 2.3.2.27]
* CUL5 (100660408): cullin-5 isoform X1 [K10612]
* FBXO4 (100660467): F-box only protein 4 [K10291]
* UBE2K (100660572): ubiquitin-conjugating enzyme E2 K isoform X1 [K04649; EC 2.3.2.23]
* 100661093: ubiquitin-conjugating enzyme E2 N [K10580; EC 2.3.2.23]
* ANAPC16 (100661424): anaphase-promoting complex subunit 16 [K25229]
* UBA2 (100661741): SUMO-activating enzyme subunit 2 isoform X1 [K10685; EC 6.2.1.45]
* BTRC (100661816): F-box/WD repeat-containing protein 1A isoform X1 [K03362]
* CUL2 (100662056): cullin-2 isoform X1 [K03870]
* RNF7 (100662128): RING-box protein 2 isoform X1 [K10611]
* KEAP1 (100662208): kelch-like ECH-associated protein 1 [K10456]
* WWP1 (100662373): NEDD4-like E3 ubiquitin-protein ligase WWP1 isoform X3 [K05633; EC 2.3.2.26]
* UBE2C (100662388): ubiquitin-conjugating enzyme E2 C isoform X1 [K06688; EC 2.3.2.23]
* UBE2D3 (100662478): ubiquitin-conjugating enzyme E2 D3 isoform X1 [K06689; EC 2.3.2.23]
* KLHL9 (100662558): kelch-like protein 9 [K10447]
* WWP2 (100662968): NEDD4-like E3 ubiquitin-protein ligase WWP2 isoform X1 [K05630; EC 2.3.2.26]
* HERC2 (100662981): LOW QUALITY PROTEIN: E3 ubiquitin-protein ligase HERC2 [K10595; EC 2.3.2.26]
* SYVN1 (100663084): E3 ubiquitin-protein ligase synoviolin isoform X5 [K10601; EC 2.3.2.27]
* NEDD4 (100663359): E3 ubiquitin-protein ligase NEDD4 isoform X1 [K10591; EC 2.3.2.26]
* RHOBTB2 (100663419): rho-related BTB domain-containing protein 2 [K07868]
* CDC16 (100663426): cell division cycle protein 16 homolog [K03353]
* UBE3A (100663548): ubiquitin-protein ligase E3A isoform X1 [K10587; EC 2.3.2.26]
* SKP1 (100663845): S-phase kinase-associated protein 1 [K03094]
* PML (100663907): protein PML isoform X2 [K10054; EC 2.3.2.-]
* UBE2A (100663909): ubiquitin-conjugating enzyme E2 A isoform X1 [K10573; EC 2.3.2.23]
* UBE4B (100663986): ubiquitin conjugation factor E4 B isoform X1 [K10597; EC 2.3.2.27]
* SOCS1 (100664110): LOW QUALITY PROTEIN: suppressor of cytokine signaling 1 [K04694]
* NEDD4L (100664158): E3 ubiquitin-protein ligase NEDD4-like isoform X7 [K13305; EC 2.3.2.26]
* UBE2D1 (100664253): ubiquitin-conjugating enzyme E2 D1 [K06689; EC 2.3.2.23]
* UBE2G2 (100664403): ubiquitin-conjugating enzyme E2 G2 isoform X2 [K04555; EC 2.3.2.23]
* RCHY1 (100664562): LOW QUALITY PROTEIN: RING finger and CHY zinc finger domain-containing protein 1 [K10144; EC 2.3.2.27]
* CUL1 (100664600): cullin-1 [K03347]
* UBE2B (100664698): ubiquitin-conjugating enzyme E2 B [K10574; EC 2.3.2.23]
* UBE2Q1 (100664764): ubiquitin-conjugating enzyme E2 Q1 isoform X1 [K10582; EC 2.3.2.23]
* PIAS2 (100665384): LOW QUALITY PROTEIN: E3 SUMO-protein ligase PIAS2 [K16063; EC 2.3.2.-]
* KLHL13 (100665417): kelch-like protein 13 isoform X8 [K10447]
* PRKN (100665442): E3 ubiquitin-protein ligase parkin isoform X1 [K04556; EC 2.3.2.31]
* ITCH (100665515): E3 ubiquitin-protein ligase Itchy homolog isoform X1 [K05632; EC 2.3.2.26]
* DDB2 (100665802): DNA damage-binding protein 2 isoform X1 [K10140]
* DET1 (100665900): DET1 homolog isoform X1 [K10571]
* SMURF2 (100666202): E3 ubiquitin-protein ligase SMURF2 [K04678; EC 2.3.2.26]
* SMURF1 (100666483): E3 ubiquitin-protein ligase SMURF1 isoform X2 [K04678; EC 2.3.2.26]
* UBA1 (100666571): LOW QUALITY PROTEIN: ubiquitin-like modifier-activating enzyme 1 [K03178; EC 6.2.1.45]
* COP1 (100667310): E3 ubiquitin-protein ligase RFWD2 isoform X1 [K10143; EC 2.3.2.27]
* PIAS3 (100667546): LOW QUALITY PROTEIN: E3 SUMO-protein ligase PIAS3 [K16064; EC 2.3.2.-]
* CDC20 (100667610): cell division cycle protein 20 homolog isoform X1 [K03363]
* MID1 (100667991): E3 ubiquitin-protein ligase Midline-1 [K08285; EC 2.3.2.27]
* CDC34 (100668029): ubiquitin-conjugating enzyme E2 R1 [K02207; EC 2.3.2.23]
* UBE2F (100668100): NEDD8-conjugating enzyme UBE2F isoform X1 [K10687; EC 2.3.2.34]
* ANAPC10 (100668375): anaphase-promoting complex subunit 10 isoform X1 [K03357]
* HERC3 (100668834): probable E3 ubiquitin-protein ligase HERC3 isoform X1 [K10614; EC 2.3.2.26]
* HERC1 (100668945): probable E3 ubiquitin-protein ligase HERC1 isoform X8 [K10594; EC 2.3.2.26]
* UBA52 (100669014): ubiquitin-60S ribosomal protein L40 isoform X1 [K02927]
* CBLC (100669076): E3 ubiquitin-protein ligase CBL-C isoform X1 [K22518; EC 2.3.2.27]
* RHOBTB1 (100669185): rho-related BTB domain-containing protein 1 isoform X1 [K07868]
* UBB (100669427): polyubiquitin-B [K08770]
* MDM2 (100669448): E3 ubiquitin-protein ligase Mdm2 isoform X2 [K06643; EC 2.3.2.27]
* SIAH1 (100669493): E3 ubiquitin-protein ligase SIAH1 isoform X1 [K04506; EC 2.3.2.27]
* CBLB (100669603): E3 ubiquitin-protein ligase CBL-B [K22517; EC 2.3.2.27]
* FANCL (100669780): E3 ubiquitin-protein ligase FANCL [K10606; EC 2.3.2.27]
* MGRN1 (100669781): E3 ubiquitin-protein ligase MGRN1 isoform X1 [K10604; EC 2.3.2.27]
* UBE2J1 (100669809): ubiquitin-conjugating enzyme E2 J1 [K10578; EC 2.3.2.23]
* ANAPC13 (100669891): anaphase-promoting complex subunit 13 [K12456]
* 100669970: ubiquitin-conjugating enzyme E2 E [K20217; EC 2.3.2.23]
* PIAS4 (100670291): E3 SUMO-protein ligase PIAS4 isoform X1 [K16065; EC 2.3.2.27]
* UBA3 (100670330): NEDD8-activating enzyme E1 catalytic subunit isoform X1 [K10686; EC 6.2.1.64]
* CDC23 (100670672): cell division cycle protein 23 homolog [K03355]
* SOCS3 (100670741): suppressor of cytokine signaling 3 [K04696]
* SAE1 (100670978): SUMO-activating enzyme subunit 1 isoform X1 [K10684; EC 6.2.1.45]
* TRAF6 (100671471): TNF receptor-associated factor 6 [K03175; EC 2.3.2.27]
* UBE3C (100671509): ubiquitin-protein ligase E3C [K10589; EC 2.3.2.26]
* ERCC8 (100672024): DNA excision repair protein ERCC-8 isoform X2 [K10570]
* RPS27A (100672359): ubiquitin-40S ribosomal protein S27a [K02977]
* HERC4 (100672609): probable E3 ubiquitin-protein ligase HERC4 isoform X1 [K10615; EC 2.3.2.26]
* UBE2S (100672701): ubiquitin-conjugating enzyme E2 S [K10583; EC 2.3.2.23]
* UBE2Z (100673106): ubiquitin-conjugating enzyme E2 Z [K10585; EC 2.3.2.23]
* UBOX5 (100673191): RING finger protein 37 isoform X8 [K10600; EC 2.3.2.27]
* UBR5 (100673364): E3 ubiquitin-protein ligase UBR5 isoform X1 [K10593; EC 2.3.2.26]
* PPIL2 (100673418): peptidyl-prolyl cis-trans isomerase-like 2 [K10598; EC 5.2.1.8]
* UBE2H (100673459): ubiquitin-conjugating enzyme E2 H isoform X1 [K10576; EC 2.3.2.23]
* UBE2J2 (100674248): ubiquitin-conjugating enzyme E2 J2 isoform X2 [K04554; EC 2.3.2.23]
* UBE2Q2 (100674249): LOW QUALITY PROTEIN: ubiquitin-conjugating enzyme E2 Q2 [K10582; EC 2.3.2.23]
* TRIP12 (100674363): E3 ubiquitin-protein ligase TRIP12 isoform X20 [K10590; EC 2.3.2.26]
* BIRC6 (100674455): baculoviral IAP repeat-containing protein 6 isoform X8 [K10586; EC 2.3.2.23]
* UBA7 (100674515): ubiquitin-like modifier-activating enzyme 7 isoform X1 [K10698; EC 6.2.1.45]
* FBXW8 (100674555): LOW QUALITY PROTEIN: F-box/WD repeat-containing protein 8 [K10264]
* UBE2D2 (100674681): ubiquitin-conjugating enzyme E2 D2 isoform X1 [K06689; EC 2.3.2.23]
* ANAPC11 (100674745): anaphase-promoting complex subunit 11 [K03358]
* UBE2I (100674748): SUMO-conjugating enzyme UBC9 isoform X1 [K10577]
* ANAPC15 (100674848): anaphase-promoting complex subunit 15 isoform X2 [K25228]
* 100675296: ubiquitin-conjugating enzyme E2 D [K06689; EC 2.3.2.23]
* UBA6 (100675307): ubiquitin-like modifier-activating enzyme 6 isoform X1 [K10699; EC 6.2.1.45]
* UBE2G1 (100675402): ubiquitin-conjugating enzyme E2 G1 [K10575; EC 2.3.2.23]
* UBE2E3 (100675444): ubiquitin-conjugating enzyme E2 E3 isoform X1 [K20217; EC 2.3.2.23]
* UBE2R2 (100676125): ubiquitin-conjugating enzyme E2 R2 [K02207; EC 2.3.2.23]
* UBE2E1 (100676245): ubiquitin-conjugating enzyme E2 E1 [K20217; EC 2.3.2.23]
* ANAPC1 (100676448): anaphase-promoting complex subunit 1 isoform X1 [K03348]
* 100676713: ubiquitin-conjugating enzyme E2 N [K10580; EC 2.3.2.23]
* HUWE1 (100676741): LOW QUALITY PROTEIN: E3 ubiquitin-protein ligase HUWE1 [K10592; EC 2.3.2.26]
* SKP2 (100676976): S-phase kinase-associated protein 2 isoform X1 [K03875]
* UBE2M (100677054): NEDD8-conjugating enzyme Ubc12 [K10579; EC 2.3.2.34]
* ANAPC5 (100677309): anaphase-promoting complex subunit 5 [K03352]
* 100677464: ubiquitin-conjugating enzyme E2 D [K06689; EC 2.3.2.23]
* STUB1 (100677581): E3 ubiquitin-protein ligase CHIP [K09561; EC 2.3.2.27]
* FZR1 (100677598): fizzy-related protein homolog [K03364]
* UBE2O (104846542): (E3-independent) E2 ubiquitin-conjugating enzyme isoform X2 [K10581; EC 2.3.2.24]
* VHL (111750613): LOW QUALITY PROTEIN: von Hippel-Lindau disease tumor suppressor [K03871]
* UBE2L3 (111753143): ubiquitin-conjugating enzyme E2 L3 [K04552; EC 2.3.2.23]

[Related pathways]
* Proteasome
